# RNA processing > pre-mRNA splicing > spliceosome-associated non-snRNP MOS4-associated complex (MAC) > associated components > component Bud31

Organism: Magnolia biondii
Source: MapMan bin assignment (PLAZA 5.0)

Genes assigned to this bin (2):
- MBI15_g43462_MAGBIO
- MBI15_g37107_MAGBIO

Identifier: 16.2.5.2.9
Parent bin: RNA processing > pre-mRNA splicing > spliceosome-associated non-snRNP MOS4-associated complex (MAC) > associated components
